MapMan bin: Photosynthesis > photophosphorylation > chlororespiration > NADH dehydrogenase-like (NDH) complex
Species: Zoysia japonica ssp. nagirizaki
Database: MapMan bin assignment (PLAZA 5.0)
Identifier: 1.1.8.1
Parent bin: Photosynthesis > photophosphorylation > chlororespiration
Child terms with annotated genes: Photosynthesis > photophosphorylation > chlororespiration > NADH dehydrogenase-like (NDH) complex > subcomplex A (6); Photosynthesis > photophosphorylation > chlororespiration > NADH dehydrogenase-like (NDH) complex > subcomplex B (9); Photosynthesis > photophosphorylation > chlororespiration > NADH dehydrogenase-like (NDH) complex > lumen subcomplex L (3); Photosynthesis > photophosphorylation > chlororespiration > NADH dehydrogenase-like (NDH) complex > electron donor-binding subcomplex E (7); Photosynthesis > photophosphorylation > chlororespiration > NADH dehydrogenase-like (NDH) complex > assembly and maintenance (12)

Photosynthesis > photophosphorylation > chlororespiration > NADH dehydrogenase-like (NDH) complex > subcomplex A (6):
Zjn_sc00004.1.g05720.1.am.mk, Zjn_sc00018.1.g06980.1.sm.mkhc, Zjn_sc00034.1.g00660.1.sm.mkhc, Zjn_sc00034.1.g05040.1.am.mk, Zjn_sc00056.1.g03590.1.sm.mkhc, Zjn_sc00104.1.g00190.1.am.mk

Photosynthesis > photophosphorylation > chlororespiration > NADH dehydrogenase-like (NDH) complex > subcomplex B (9):
Zjn_sc00002.1.g13950.1.am.mk Zjn_sc00003.1.g11850.1.sm.mk Zjn_sc00007.1.g04970.1.am.mk Zjn_sc00009.1.g01790.1.sm.mkhc Zjn_sc00022.1.g01510.1.sm.mkhc Zjn_sc00034.1.g02290.1.am.mkhc Zjn_sc00121.1.g00550.1.sm.mkhc Zjn_sc00535.1.g00020.1.sm.mk Zjn_sc00535.1.g00030.1.sm.mkhc

Photosynthesis > photophosphorylation > chlororespiration > NADH dehydrogenase-like (NDH) complex > lumen subcomplex L (3):
Zjn_sc00020.1.g00170.1.am.mk, Zjn_sc00022.1.g01070.1.sm.mk, Zjn_sc00162.1.g00250.1.am.mk

Photosynthesis > photophosphorylation > chlororespiration > NADH dehydrogenase-like (NDH) complex > electron donor-binding subcomplex E (7):
Zjn_sc00001.1.g04050.1.sm.mkhc Zjn_sc00038.1.g00160.1.am.mkhc Zjn_sc00044.1.g01450.1.sm.mk Zjn_sc00064.1.g01500.1.sm.mk Zjn_sc00076.1.g00030.1.am.mk Zjn_sc00109.1.g00050.1.am.mk Zjn_sc00207.1.g00150.1.am.mk

Photosynthesis > photophosphorylation > chlororespiration > NADH dehydrogenase-like (NDH) complex > assembly and maintenance (12):
Zjn_sc00002.1.g03350.1.am.mk, Zjn_sc00002.1.g16820.1.sm.mk, Zjn_sc00004.1.g04820.1.sm.mk, Zjn_sc00004.1.g11040.1.am.mk, Zjn_sc00009.1.g10990.1.am.mk, Zjn_sc00014.1.g04120.1.sm.mkhc, Zjn_sc00045.1.g03260.1.sm.mk, Zjn_sc00050.1.g03160.1.sm.mkhc, Zjn_sc00058.1.g01810.1.cf.mkhc, Zjn_sc00063.1.g01220.1.am.mkhc, Zjn_sc00071.1.g03070.1.am.mk, Zjn_sc00147.1.g00050.1.am.mk
